Pathway: Carbon fixation pathways in prokaryotes - Treponema pallidum subsp. pallidum Nichols
KEGG pathway tpa00720
Organism: Treponema pallidum subsp. pallidum Nichols (Prokaryotes > Bacteria > Spirochaetota > Treponema)
The steps and any description are KEGG's general ones. This genome's genes are matched to them by orthology.
Class: Metabolism > Energy metabolism

Phosphate acetyltransferase-acetate kinase pathway, acetyl-CoA => acetate (module M00579, complete in this genome)
1. Acetyl-CoA <=> Acetyl phosphate. Acetyl-CoA + Orthophosphate <=> CoA + Acetyl phosphate (R00230, EC 2.3.1.8). Catalysed by phosphate acetyltransferase: TP_0094.
2. Acetyl phosphate <=> Acetate. ATP + Acetate <=> ADP + Acetyl phosphate (R00315, EC 2.7.2.1). Catalysed by acetate kinase: TP_0476.

Further reactions
- Acetyl-CoA => Pyruvate. 2 Reduced ferredoxin + Acetyl-CoA + CO2 + 2 H+ <=> 2 Oxidized ferredoxin + Pyruvate + CoA (R01196, EC 1.2.7.1). Catalysed by pyruvate-ferredoxin/flavodoxin oxidoreductase: TP_0939.
- Acetyl-CoA => Pyruvate. Pyruvate + CoA + Oxidized flavodoxin <=> Acetyl-CoA + CO2 + Reduced flavodoxin (R10866, EC 1.2.8.1). Catalysed by pyruvate-ferredoxin/flavodoxin oxidoreductase: TP_0939.
- Pyruvate => Phosphoenolpyruvate. ATP + Pyruvate + Orthophosphate <=> AMP + Phosphoenolpyruvate + Diphosphate (R00206, EC 2.7.9.1). Catalysed by pyruvate, orthophosphate dikinase: TP_0746.
- 10-Formyltetrahydrofolate => 5,10-Methenyltetrahydrofolate. 5,10-Methenyltetrahydrofolate + H2O <=> 10-Formyltetrahydrofolate + H+ (R01655, EC 3.5.4.9). Catalysed by methylenetetrahydrofolate dehydrogenase (NADP+) / methenyltetrahydrofolate cyclohydrolase: TP_0732.
- 5,10-Methenyltetrahydrofolate => 5,10-Methylenetetrahydrofolate. 5,10-Methylenetetrahydrofolate + NADP+ <=> 5,10-Methenyltetrahydrofolate + NADPH (R01220, EC 1.5.1.5). Catalysed by methylenetetrahydrofolate dehydrogenase (NADP+) / methenyltetrahydrofolate cyclohydrolase: TP_0732.

Modules complete in this genome
- Phosphate acetyltransferase-acetate kinase pathway, acetyl-CoA => acetate (M00579)
